# Inositol phosphate metabolism - Rhizobium phaseoli
KEGG pathway rpha00562
Organism: Rhizobium phaseoli (Prokaryotes > Bacteria > Alphaproteobacteria > Rhizobium)
Genes are placed on KEGG's reference pathway by orthology. The organism may not use every step.
Class: Metabolism > Carbohydrate metabolism

Reactions:
* 1D-myo-Inositol 3-phosphate => myo-Inositol. 1D-myo-Inositol 3-phosphate + H2O <=> myo-Inositol + Orthophosphate (R01187, EC 3.1.3.25). Catalysed by myo-inositol-1(or 4)-monophosphatase: AMC79_CH00867, AMC79_CH02249, AMC79_PD00202, suhB-2 (AMC79_PD00217), suhB-1 (AMC79_CH03684).
* Inositol 1-phosphate => myo-Inositol. Inositol 1-phosphate + H2O <=> myo-Inositol + Orthophosphate (R01185, EC 3.1.3.25). Catalysed by myo-inositol-1(or 4)-monophosphatase: AMC79_CH00867, AMC79_CH02249, AMC79_PD00202, suhB-2, suhB-1.
* myo-Inositol <=> 2,4,6/3,5-Pentahydroxycyclohexanone. myo-Inositol + NAD+ <=> 2,4,6/3,5-Pentahydroxycyclohexanone + NADH + H+ (R01183, EC 1.1.1.18). Catalysed by myo-inositol 2-dehydrogenase / D-chiro-inositol 1-dehydrogenase: idhA-1 (AMC79_CH03335), iolG (AMC79_PA00280), idhA-2 (AMC79_PD00692).
* 2,4,6/3,5-Pentahydroxycyclohexanone <=> 3D-3,5/4-Trihydroxycyclohexane-1,2-dione. 2,4,6/3,5-Pentahydroxycyclohexanone <=> 3D-3,5/4-Trihydroxycyclohexane-1,2-dione + H2O (R02782, EC 4.2.1.44). Catalysed by inosose dehydratase: iolE-1 (AMC79_CH01396), iolE-2 (AMC79_PD00662).
* 3D-3,5/4-Trihydroxycyclohexane-1,2-dione => 5-Deoxy-D-glucuronate. 3D-3,5/4-Trihydroxycyclohexane-1,2-dione + H2O <=> 5-Deoxy-D-glucuronate (R08603, EC 3.7.1.22). Catalysed by 3D-(3,5/4)-trihydroxycyclohexane-1,2-dione acylhydrolase (decyclizing): iolD (AMC79_CH01397).
* 5-Deoxy-D-glucuronate <=> 2-Deoxy-5-keto-D-gluconic acid (R08503, EC 5.3.1.30). Catalysed by 5-deoxy-glucuronate isomerase: iolB (AMC79_CH01395), AMC79_PA00071.
* 2-Deoxy-5-keto-D-gluconic acid => 2-Deoxy-5-keto-D-gluconic acid 6-phosphate. 2-Deoxy-5-keto-D-gluconic acid + ATP <=> 2-Deoxy-5-keto-D-gluconic acid 6-phosphate + ADP (R05661, EC 2.7.1.92). Catalysed by 5-dehydro-2-deoxygluconokinase: AMC79_CH01398.
* 3-Oxopropanoate => Acetyl-CoA. 3-Oxopropanoate + CoA + NAD+ <=> Acetyl-CoA + CO2 + NADH + H+ (R00705, EC 1.2.1.18, 1.2.1.27). Catalysed by malonate-semialdehyde dehydrogenase (acetylating) / methylmalonate-semialdehyde dehydrogenase: iolA (AMC79_CH00776).
* 3-Oxopropanoate => Acetyl-CoA. 3-Oxopropanoate + CoA + NADP+ <=> Acetyl-CoA + CO2 + NADPH + H+ (R00706, EC 1.2.1.18). Catalysed by malonate-semialdehyde dehydrogenase (acetylating) / methylmalonate-semialdehyde dehydrogenase: iolA.
* Glycerone phosphate => D-Glyceraldehyde 3-phosphate. D-Glyceraldehyde 3-phosphate <=> Glycerone phosphate (R01015, EC 5.3.1.1). Catalysed by triosephosphate isomerase (TIM): tpiA-1 (AMC79_CH02323).
* myo-Inositol 4-phosphate => myo-Inositol. myo-Inositol 4-phosphate + H2O <=> myo-Inositol + Orthophosphate (R01186, EC 3.1.3.25). Catalysed by myo-inositol-1(or 4)-monophosphatase: AMC79_CH00867, AMC79_CH02249, AMC79_PD00202, suhB-2, suhB-1.
* D-Glucose 6-phosphate <=> 1D-myo-Inositol 3-phosphate (R07324, EC 5.5.1.4). Catalysed by myo-inositol-1-phosphate synthase: AMC79_CH02891.
* 1D-chiro-Inositol <=> 1-Keto-D-chiro-inositol. 1D-chiro-Inositol + NAD+ <=> 1-Keto-D-chiro-inositol + NADH + H+ (R09951, EC 1.1.1.369). Catalysed by myo-inositol 2-dehydrogenase / D-chiro-inositol 1-dehydrogenase: idhA-1, iolG, idhA-2.
* 1-Keto-D-chiro-inositol <=> 2,4,6/3,5-Pentahydroxycyclohexanone (R09952, EC 5.3.99.11). Catalysed by 2-keto-myo-inositol isomerase: AMC79_PB00380.
